AGORA2 Roseomonas mucosa ATCC BAA 692: Biotin metabolism
Organism: Roseomonas mucosa ATCC BAA 692
5 reactions and 12 genes.

- L-alanine + H+ + Pimeloyl-CoA ⇌ 8-Amino-7-oxononanoate + CO2 + CoA in the cytosol. 8-amino-7-oxononanoate synthase (EC 2.3.1.47), encoded by g.242544.CDS.2948 or g.242544.CDS.984.
- 8-Amino-7-oxononanoate + S-Adenosyl-L-methionine ⇌ S-Adenosyl-4-methylthio-2-oxobutanoate + 7,8-Diaminononanoate in the cytosol. adenosylmethionine-8-amino-7-oxononanoate transaminase (EC 2.6.1.62), encoded by g.242544.CDS.935 or g.242544.CDS.4284.
- Biotinyl-5-AMP + Diphosphate → ATP + Biotin + H+ in the cytosol. biotin-[acetyl-CoA-carboxylase] ligase, irreversible (EC 6.2.1.11, 6.3.4.9, 6.3.4.10, 6.3.4.11, 6.3.4.15), encoded by g.242544.CDS.850.
- Holocarboxylase (biotin covalent bound to Lys residue of apoC) + ATP + Bicarbonate → ADP + Carboxybiotin-carboxyl-carrier protein + H+ + phosphate in the cytosol. biotin-carboxyl-carrier-protein:carbon-dioxide ligase (ADP-forming), encoded by g.242544.CDS.850 and g.242544.CDS.880 and unknown gene and g.242544.CDS.87.
- Biocytin + H2O → Biotin + L-lysine in the cytosol. Biotinidase (Biotin) (EC 3.5.1.12), encoded by g.242544.CDS.1421 or g.242544.CDS.1281 or g.242544.CDS.2421 or g.242544.CDS.411 or g.242544.CDS.3441.

Genes: g.242544.CDS.935, g.242544.CDS.4284, g.242544.CDS.2948, g.242544.CDS.984, g.242544.CDS.850, g.242544.CDS.880, g.242544.CDS.87, g.242544.CDS.1421, g.242544.CDS.1281, g.242544.CDS.2421, g.242544.CDS.411, g.242544.CDS.3441